16S rRNA modification in Blastochloris viridis ATCC 19567

Genome GCF_001402875.1 (Alphaproteobacteria); 11 of 16 orthologous groups present.

- RsmA, 16S rRNA A1518 and A1519 N6-dimethyltransferase RsmA/KsgA/DIM1 (COG0030; EC 2.1.1.182): BVIR_RS03335 (WP_055036427.1, 289 aa)
  adenosine(1518)/adenosine(1519) in 16S rRNA + 4 S-adenosyl-L-methionine = N(6)-dimethyladenosine(1518)/N(6)-dimethyladenosine(1519) in 16S rRNA + 4 S-adenosyl-L-homocysteine + 4 H(+)
- RsmB, 16S rRNA C967 or C1407 C5-methylase, RsmB/RsmF family (COG0144; EC 2.1.1.176): BVIR_RS01100 (WP_055036067.1, 433 aa), BVIR_RS16175 (WP_055038982.1, 446 aa)
  cytidine(967) in 16S rRNA + S-adenosyl-L-methionine = 5-methylcytidine(967) in 16S rRNA + S-adenosyl-L-homocysteine + H(+)
- RsmD, 16S rRNA G966 N2-methylase RsmD (COG0742; EC 2.1.1.171): BVIR_RS14770 (WP_055038330.1, 186 aa)
  guanosine(966) in 16S rRNA + S-adenosyl-L-methionine = N(2)-methylguanosine(966) in 16S rRNA + S-adenosyl-L-homocysteine + H(+)
- RsmE, 16S rRNA U1498 N3-methylase RsmE (COG1385; EC 2.1.1.193): BVIR_RS03710 (WP_055036488.1, 246 aa)
  uridine(1498) in 16S rRNA + S-adenosyl-L-methionine = N(3)-methyluridine(1498) in 16S rRNA + S-adenosyl-L-homocysteine + H(+)
- RsmG, 16S rRNA G527 N7-methylase RsmG (COG0357; EC 2.1.1.170): BVIR_RS16035 (WP_055038979.1, 235 aa)
  guanosine(527) in 16S rRNA + S-adenosyl-L-methionine = N(7)-methylguanosine(527) in 16S rRNA + S-adenosyl-L-homocysteine
- RmsH, 16S rRNA C1402 N4-methylase RsmH (COG0275; EC 2.1.1.199): BVIR_RS01945 (WP_055036195.1, 343 aa)
  cytidine(1402) in 16S rRNA + S-adenosyl-L-methionine = N(4)-methylcytidine(1402) in 16S rRNA + S-adenosyl-L-homocysteine + H(+)
- RsmI, 16S rRNA C1402 (ribose-2'-O) methylase RsmI (COG0313; EC 2.1.1.198): BVIR_RS14335 (WP_055038921.1, 302 aa)
  cytidine(1402) in 16S rRNA + S-adenosyl-L-methionine = 2'-O-methylcytidine(1402) in 16S rRNA + S-adenosyl-L-homocysteine + H(+)
- RimM, 16S rRNA maturation factor RimM (COG0806): BVIR_RS00985 (WP_055036048.1, 193 aa)
- RsuA, 16S rRNA U516 or 23S rRNA U2605 pseudouridylate synthase RsuA (COG1187; EC 5.4.99.19): BVIR_RS14765 (WP_055038329.1, 735 aa)
  uridine(516) in 16S rRNA = pseudouridine(516) in 16S rRNA
- YbeY, 16S rRNA maturation RNase YbeY (COG0319): BVIR_RS03040 (WP_236823675.1, 138 aa)
- RlmE, 16S rRNA U1369 methylase RlmE/FtsJ (COG0293): BVIR_RS02430 (WP_055036279.1, 229 aa)
Not found in this genome: RsmC (COG2813), IMP4 (COG2136), Nop10 (COG2260), Tsr3 (COG2042), GAR1 (COG3277)
